Organism: Neisseria bacilliformis ATCC BAA-1200. Proteins placed by automatic annotation (unreviewed entries).

Sub-pathway: 3-deoxy-D-manno-octulosonate from D-ribulose 5-phosphate
Step 2 of 3: 3-deoxy-8-phosphooctulonate synthase (EC 2.5.1.55). Genes: kdsA (HMPREF9123_0592, F2BA38)
  D-arabinose 5-phosphate + phosphoenolpyruvate + H2O = 3-deoxy-alpha-D-manno-2-octulosonate-8-phosphate + phosphate [RHEA:14053]

Pathway: 3-deoxy-D-manno-octulosonate biosynthesis (carbohydrate biosynthesis) in Neisseria bacilliformis ATCC BAA-1200.
